Urate degradation in Loxodonta africana

Class: Purine metabolism. Proteins placed by automatic annotation (unreviewed entries).

Sub-pathway: (S)-allantoin from urate
Step 1 of 3: factor independent urate hydroxylase (EC 1.7.3.3). Genes: ENSLAFG00000026431.1 (G3TX84)
  urate + O2 + H2O = 5-hydroxyisourate + H2O2 [RHEA:21368]
